Organism: Callithrix jacchus

Ligands in cell-cell communication lists:
1. S100A10: listed by ConnectomeDB2025; inferred from the human pair; PMID 19211900

Receptor: HTR1B